Organism: Lolium perenne
Source: MapMan bin assignment (PLAZA 5.0)

Genes assigned to this bin (1):
- V3.Lp_chr2_0G7164

MapMan bin: Protein homeostasis > ubiquitin-proteasome system > 26S proteasome > regulation > regulatory protein (PTRE1)
Identifier: 19.2.5.3.1
Parent bin: Protein homeostasis > ubiquitin-proteasome system > 26S proteasome > regulation
